A KEGG organism pathway
Organism: Rahnella aquatilis CIP 78.65 = ATCC 33071 (Prokaryotes > Bacteria > Enterobacteria > Rahnella)
Genes are placed on KEGG's reference pathway by orthology. The organism may not use every step.

Reaction sequence 1
1) D-Glucose 1-phosphate => dTDP-glucose. dTTP + D-Glucose 1-phosphate <=> Diphosphate + dTDP-glucose (R02328, EC 2.7.7.24). Catalysed by glucose-1-phosphate thymidylyltransferase: Rahaq2_1833.
2) dTDP-glucose => dTDP-4-oxo-6-deoxy-D-glucose. dTDP-glucose <=> dTDP-4-oxo-6-deoxy-D-glucose + H2O (R06513, EC 4.2.1.46). Catalysed by dTDP-glucose 4,6-dehydratase: Rahaq2_1831.
3) dTDP-4-oxo-6-deoxy-D-glucose <=> dTDP-4-dehydro-beta-L-rhamnose (R06514, EC 5.1.3.13). Catalysed by dTDP-4-dehydrorhamnose 3,5-epimerase: Rahaq2_1834.
4) dTDP-4-dehydro-beta-L-rhamnose => dTDP-L-rhamnose. dTDP-L-rhamnose + NADP+ <=> dTDP-4-dehydro-beta-L-rhamnose + NADPH + H+ (R02777, EC 1.1.1.133). Catalysed by dTDP-4-dehydrorhamnose reductase: Rahaq2_1832.

Further reactions
  D-Glucose 1-phosphate <=> D-Glucose 6-phosphate (R08639, EC 5.4.2.2). Catalysed by phosphoglucomutase: Rahaq2_3203.
  1D-myo-Inositol 3-phosphate => myo-Inositol. 1D-myo-Inositol 3-phosphate + H2O <=> myo-Inositol + Orthophosphate (R01187, EC 3.1.3.25). Catalysed by myo-inositol-1(or 4)-monophosphatase: Rahaq2_1102, Rahaq2_4146.
  D-Glucose => D-Glucose 6-phosphate. ATP + D-Glucose <=> ADP + D-Glucose 6-phosphate (R00299, EC 2.7.1.2). Catalysed by glucokinase: Rahaq2_1208.

The pathway described above: Streptomycin biosynthesis - Rahnella aquatilis CIP 78.65 = ATCC 33071
KEGG pathway raq00521
Class: Metabolism > Biosynthesis of other secondary metabolites

Modules complete in this genome
  dTDP-L-Rha biosynthesis, Glc-1P => dTDP-L-Rha (M00793)
